A KEGG organism pathway
Organism: Aegilops tauschii (wheat D) (Eukaryotes > Plants > Monocots > Grass family)
The steps and any description are KEGG's general ones. This genome's genes are matched to them by orthology.

[Reactions]
* 5-Carboxy-2-pentenoyl-CoA => (3S)-3-Hydroxyadipyl-CoA. 5-Carboxy-2-pentenoyl-CoA + H2O <=> (3S)-3-Hydroxyadipyl-CoA (R06942, EC 4.2.1.17). Catalysed by enoyl-CoA hydratase: 109731902.
* (3S)-3-Hydroxyadipyl-CoA => 3-Oxoadipyl-CoA. (3S)-3-Hydroxyadipyl-CoA + NAD+ <=> 3-Oxoadipyl-CoA + NADH + H+ (R06941, EC 1.1.1.157). Catalysed by 3-hydroxybutyryl-CoA dehydrogenase: 109749545.
* Phenylpyruvate <=> L-Phenylalanine. L-Phenylalanine + 2-Oxoglutarate <=> Phenylpyruvate + L-Glutamate (R00694, EC 2.6.1.1, 2.6.1.5, 2.6.1.9). Catalysed by aspartate aminotransferase, chloroplastic: 109779498; tyrosine aminotransferase: 109749918, 109746718, 109779912, 109785695, 109736601; histidinol-phosphate aminotransferase: 109761219; aspartate aminotransferase, cytoplasmic: 109753696; aspartate aminotransferase, mitochondrial: 109732187, 109756119; bifunctional aspartate aminotransferase and glutamate/aspartate-prephenate aminotransferase: 109754578.
* Phenylpyruvate => 2-Hydroxyphenylacetate. Phenylpyruvate + Oxygen <=> 2-Hydroxyphenylacetate + CO2 (R01372, EC 1.13.11.27). Catalysed by 4-hydroxyphenylpyruvate dioxygenase: 109785265, 109735805.
* Phenylpyruvate <=> 2-Hydroxy-3-phenylpropenoate (R01378, EC 5.3.2.1). Catalysed by phenylpyruvate tautomerase: 109734531, 109735416.
* 2-Phenylacetamide => Phenylacetic acid. 2-Phenylacetamide + H2O <=> Phenylacetic acid + Ammonia (R02540, EC 3.5.1.4). Catalysed by amidase: 109739882, 109739374, 109734607, 109745260, 109759072, 109752460, 109752462, 109752481, 109752482, 109752483.
* L-Phenylalanine => trans-Cinnamate. L-Phenylalanine <=> trans-Cinnamate + Ammonia (R00697, EC 4.3.1.24, 4.3.1.25). Catalysed by phenylalanine ammonia-lyase: 109777317, 109752043, 109760444, 109764463, 109764464, 109767405, 109752036, 109750201, 109750202, 109750206, 109750207, 109758771, 109758772, 109758784, 109758790, 109736056; phenylalanine/tyrosine ammonia-lyase: 109764465, 109753501, 109753502, 109782978, 109783107, 109786255.
* L-Phenylalanine => Phenethylamine. L-Phenylalanine <=> Phenethylamine + CO2 (R00699, EC 4.1.1.28). Catalysed by aromatic-L-amino-acid/L-tryptophan decarboxylase: 109739063, 109749033, 109756139, 109759289, 109734067, 109759294, 109783548, 109783549, 109751651, 109754049, 109748394, 109749204, 109782055, 109781101, 109745201, 109756159, 109758274, 109760837.
* Phenethylamine <=> Phenylacetaldehyde. Phenethylamine + Oxygen + H2O <=> Phenylacetaldehyde + Ammonia + Hydrogen peroxide (R02613, EC 1.4.3.21). Catalysed by primary-amine oxidase: 109780093, 109758651, 109771221.

[Compounds on the reference map, across all species]
Pyruvate; Acetyl-CoA; Succinate; L-Phenylalanine; L-Tyrosine; Acetaldehyde; Succinyl-CoA; Fumarate; Phenylpyruvate; trans-Cinnamate; Benzoyl-CoA; Phenylacetyl-CoA; 2-Hydroxy-2,4-pentadienoate; Phenylacetaldehyde; 4-Hydroxyphenylacetate; 3-(2-Hydroxyphenyl)propanoate; trans-2-Hydroxycinnamate; alpha-Oxo-benzeneacetic acid; 3-Oxoadipyl-CoA; D-Phenylalanine; 2-Phenylacetamide; 2-Hydroxy-3-phenylpropenoate; N-Acetyl-L-phenylalanine; 4-Hydroxy-2-oxopentanoate; 3-(2,3-Dihydroxyphenyl)propanoate; Phenylacetylglutamine; 2-Hydroxy-6-oxonona-2,4-diene-1,9-dioate; Phenethylamine; 3-Hydroxyphenylacetate; Phenylacetylglycine; Phenyllactate; Phenylpropanoate; 2-Hydroxyphenylacetate; Phenylethyl alcohol; 2,6-Dihydroxyphenylacetate; Phenylacetic acid; 3-(3-Hydroxyphenyl)propanoic acid; cis-3-(Carboxy-ethyl)-3,5-cyclo-hexadiene-1,2-diol; trans-3-Hydroxycinnamate; cis-3-(3-Carboxyethenyl)-3,5-cyclohexadiene-1,2-diol; trans-2,3-Dihydroxycinnamate; 2-Hydroxy-6-ketononatrienedioate; 5-Carboxy-2-pentenoyl-CoA; (3S)-3-Hydroxyadipyl-CoA; Phenylglyoxylyl-CoA; 3-Oxo-5,6-dehydrosuberyl-CoA; 3-Oxo-5,6-dehydrosuberyl-CoA semialdehyde; 2-Oxepin-2(3H)-ylideneacetyl-CoA; 2-(1,2-Epoxy-1,2-dihydrophenyl)acetyl-CoA

The pathway described above: Phenylalanine metabolism - Aegilops tauschii (wheat D)
KEGG pathway ats00360
Class: Metabolism > Amino acid metabolism

[Related pathways]
* Glycolysis / Gluconeogenesis; Citrate cycle (TCA cycle); Tyrosine metabolism; Phenylalanine, tyrosine and tryptophan biosynthesis; Tropane, piperidine and pyridine alkaloid biosynthesis
